Nitrogen metabolism in Hallella seregens ATCC 51272
Subsystem of 1336250.3 (emmamglass/ProbioticsAndWomensHealth), a genome-scale metabolic model of Hallella seregens ATCC 51272. It holds 3 reactions and 7 genes.
The model file names no subsystems; reactions are grouped by the subsystem or pathway that their identifiers have in BiGG, VMH, KEGG or MetaCyc, so a group may be only a fragment of its pathway.
Gene identifiers with a prefix, such as pdt:Prede_0219, appear to be sequence matches in KEGG and can belong to other species.

1. ammonia:ferricytochrome-c oxidoreductase, EC 1.7.2.2
   6 Cytochrome c3+ + 2 H2O + NH3 <=> Nitrite + 6 Cytochrome c2+ + 7 H+  (cytosol)
   Genes: pdt:Prede_0219 or adp:NCTC12871_01190 or pdt:Prede_0218

2. reduced ferredoxin:dinitrogen oxidoreductase (ATP-hydrolysing), EC 1.18.6.1
   N2 + 16 H2O + 16 ATP + 8 Reducedferredoxin <=> H2 + 16 ADP + 16 Phosphate + 2 NH3 + 6 H+ + 8 Oxidizedferredoxin  (cytosol)
   Genes: mvn:Mevan_1152

3. ATP:carbamate phosphotransferase, EC 2.7.2.2
   Carbamate + ATP <=> ADP + Carbamoylphosphate  (cytosol)
   Genes: haxi:HAALTHF_04080n or pdt:Prede_2328 or pdt:Prede_2329

Genes: pdt:Prede_0219, adp:NCTC12871_01190, pdt:Prede_0218, mvn:Mevan_1152, haxi:HAALTHF_04080n, pdt:Prede_2328, pdt:Prede_2329